L-histidine biosynthesis in Candidatus Ruthia magnifica str. Cm (Calyptogena magnifica)

Class: Amino-acid biosynthesis. Proteins placed by automatic annotation (unreviewed entries).

Sub-pathway: L-histidine from 5-phospho-alpha-D-ribose 1-diphosphate
Step 5 of 9: imidazole glycerol-phosphate synthase (EC 4.3.2.10); glutaminase (EC 3.5.1.2). Genes: hisH (Rmag_0949, A1AXK1)
  5-[(5-phospho-1-deoxy-D-ribulos-1-ylimino)methylamino]-1-(5-phospho-beta-D-ribosyl)imidazole-4-carboxamide + L-glutamine = D-erythro-1-(imidazol-4-yl)glycerol 3-phosphate + 5-amino-1-(5-phospho-beta-D-ribosyl)imidazole-4-carboxamide + L-glutamate + H(+) [RHEA:24793]
  L-glutamine + H2O = L-glutamate + NH4(+) [RHEA:15889]
Step 6 of 9: imidazoleglycerol-phosphate dehydratase (EC 4.2.1.19). Genes: hisB (Rmag_0950, A1AXK2)
  D-erythro-1-(imidazol-4-yl)glycerol 3-phosphate = 3-(imidazol-4-yl)-2-oxopropyl phosphate + H2O [RHEA:11040]
Step 7 of 9: histidinol-phosphate transaminase (EC 2.6.1.9). Genes: hisC (Rmag_0625, A1AWR7), hisC (Rmag_0953, A1AXK5)
  L-histidinol phosphate + 2-oxoglutarate = 3-(imidazol-4-yl)-2-oxopropyl phosphate + L-glutamate [RHEA:23744]
Step 9 of 9: histidinol dehydrogenase (EC 1.1.1.23). Genes: hisD (Rmag_0602, A1AWP6)
  L-histidinol + 2 NAD(+) + H2O = L-histidine + 2 NADH + 3 H(+) [RHEA:20641]

Not placed at a step:
Other members. Genes: hisZ (Rmag_0532, A1AWH9)
